Homologous recombination - Actinoallomurus sp. NBC_01490
KEGG pathway actq03440
Organism: Actinoallomurus sp. NBC_01490 (Prokaryotes > Bacteria > Actinomycetota > Actinoallomurus)
The steps and any description are KEGG's general ones. This genome's genes are matched to them by orthology.
Class: Genetic Information Processing > Replication and repair

Homologous recombination (HR) is essential for the accurate repair of DNA double-strand breaks (DSBs), potentially lethal lesions. HR takes place in the late S-G2 phase of the cell cycle and involves the generation of a single-stranded region of DNA, followed by strand invasion, formation of a Holliday junction, DNA synthesis using the intact strand as a template, branch migration and resolution. It is investigated that RecA/Rad51 family proteins play a central role. The breast cancer susceptibility protein Brca2 and the RecQ helicase BLM (Bloom syndrome mutated) are tumor suppressors that maintain genome integrity, at least in part, through HR.

## Genes
- OG417_01730: single-stranded DNA-binding protein [K03111]
- OG417_14330: single-stranded DNA-binding protein [K03111]
- OG417_27165: single-stranded DNA-binding protein [K03111]
- recF (OG417_01955): DNA replication/repair protein RecF [K03629]
- recR (OG417_01250): recombination mediator RecR [K06187]
- recA (OG417_17885): recombinase RecA [K03553]
- polA (OG417_20985): DNA polymerase I [K02335; EC 2.7.7.7]
- ruvA (OG417_26900): Holliday junction branch migration protein RuvA [K03550]
- ruvB (OG417_26905): Holliday junction branch migration DNA helicase RuvB [K03551; EC 5.6.2.4]
- ruvC (OG417_26895): crossover junction endodeoxyribonuclease RuvC [K01159; EC 3.1.21.10]
- recG (OG417_16790): ATP-dependent DNA helicase RecG [K03655; EC 5.6.2.4]
- OG417_46130: ATP-dependent RecD-like DNA helicase [K03581; EC 3.1.11.5]
- dnaE (OG417_20625): DNA polymerase III subunit alpha [K02337; EC 2.7.7.7]
- dnaE (OG417_48630): DNA polymerase III subunit alpha [K02337; EC 2.7.7.7]
- dnaN (OG417_01945): DNA polymerase III subunit beta [K02338; EC 2.7.7.7]
- OG417_01260: DNA polymerase III subunit gamma and tau [K02343; EC 2.7.7.7]
- holA (OG417_18150): DNA polymerase III subunit delta [K02340; EC 2.7.7.7]
- OG417_50370: DNA polymerase III subunit delta' [K02341; EC 2.7.7.7]
- OG417_07905: 3'-5' exonuclease [K02342; EC 2.7.7.7]
- OG417_19540: DEDD exonuclease domain-containing protein [K02342; EC 2.7.7.7]
- OG417_46505: exonuclease domain-containing protein [K02342; EC 2.7.7.7]
- OG417_19880: primosomal protein N' [K04066; EC 5.6.2.4]
